Thymidylate biosynthesis in Seonamhaeicola S2-3

Genome GCF_001971785.1 (Bacteroidota); 3 of 7 orthologous groups present.

- NrdD, Anaerobic ribonucleoside-triphosphate reductase (COG1328; EC 1.1.98.6): BWZ22_RS05670 (WP_076698574.1, 424 aa)
  a ribonucleoside 5'-triphosphate + formate + H(+) = a 2'-deoxyribonucleoside 5'-triphosphate + CO2 + H2O
- Dut, dUTP pyrophosphatase (dUTPase) (COG0756; EC 3.6.1.23): BWZ22_RS07150 (WP_076698963.1, 144 aa)
  dUTP + H2O = dUMP + diphosphate + H(+)
- ThyA, Thymidylate synthase (COG0207; EC 2.1.1.45): BWZ22_RS08765 (WP_076699393.1, 274 aa)
  dUMP + (6R)-5,10-methylene-5,6,7,8-tetrahydrofolate = 7,8-dihydrofolate + dTMP
Not found in this genome: Dcd (COG0717), Dut2 (COG4508), ThyX (COG1351), Tmk (COG0125)
